MapMan bin: Photosynthesis > carbon dioxide-bicarbonate interconversion > beta-type carbonic anhydrase
Species: Elaeis guineensis
Database: MapMan bin assignment (PLAZA 5.0)
Identifier: 1.5.2
Parent bin: Photosynthesis > carbon dioxide-bicarbonate interconversion

Genes assigned to this bin (5):
- p5.00_sc00167_p0007
- p5.00_sc00063_p0034
- p5.00_sc00068_p0100
- p5.00_sc00008_p0246
- p5.00_sc00049_p0164
